Organism: Longimycelium tulufanense. Proteins placed by automatic annotation (unreviewed entries).

Sub-pathway: FAD from FMN
Step 1 of 1: FAD synthase (EC 2.7.7.2); riboflavin kinase (EC 2.7.1.26). Genes: GCM10012275_06740 (A0A8J3FSH6)
  FMN + ATP + H(+) = FAD + diphosphate [RHEA:17237]
  riboflavin + ATP = FMN + ADP + H(+) [RHEA:14357]

Pathway: FAD biosynthesis (cofactor biosynthesis) in Longimycelium tulufanense.
